Nucleotide metabolism > purines > ribonucleotide (RN) anabolism > phosphoribosyldiphosphate 5-amidotransferase
Eucalyptus grandis, MapMan bin assignment (PLAZA 5.0)

Identifier: 6.1.1.1
Parent bin: Nucleotide metabolism > purines > ribonucleotide (RN) anabolism

Genes assigned to this bin (1):
- LOC104453391 (amidophosphoribosyltransferase, chloroplastic)
